Polypeptide chain elongation in Parabacteroides goldsteinii dnLKV18

Class: Protein biosynthesis. Proteins placed by automatic annotation (unreviewed entries).

Other members. Genes: efp (C803_04160, S0GLK2)
